Bacterial secretion system - Actinobacillus lignieresii
KEGG pathway alig03070
Organism: Actinobacillus lignieresii (Prokaryotes > Bacteria > other Gammaproteobacteria > Actinobacillus)
Projected from a reference pathway through KEGG orthologs, so not all of it need apply to this organism.
Class: Environmental Information Processing > Membrane transport

Gram-negative bacteria secrete a wide range of proteins whose functions include biogenesis of organelles, such as pilli and flagella, nutrient acquisition, virulence, and efflux of drugs and other toxins. Six distinct secretion systems have been shown to mediate protein export through the inner and outer membranes of Gram-negative bacteria. These pathways are highly conserved throughout the Gram-negative bacterial species. In Gram-positive bacteria, secreted proteins are commonly translocated across the single membrane by the Sec pathway or the two-arginine (Tat) pathway.

Genes
- secD_1 (NCTC10568_01341): preprotein translocase subunit SecD [K03072]
- secF (NCTC10568_01343): preprotein translocase subunit SecF [K03074]
- secE (NCTC10568_02088): preprotein translocase subunit SecE [K03073]
- secG (NCTC10568_00689): preprotein translocase subunit SecG [K03075]
- secY (NCTC10568_02156): preprotein translocase subunit SecY [K03076]
- yajC (NCTC10568_01340): preprotein translocase subunit YajC [K03210]
- yidC (NCTC10568_01824): putative inner membrane protein translocase component YidC [K03217]
- secA (NCTC10568_01304): preprotein translocase subunit SecA [K03070; EC 7.4.2.8]
- ftsY (NCTC10568_01669): cell division protein FtsY [K03110]
- secB (NCTC10568_01792): preprotein translocase subunit SecB [K03071]
- ffh (NCTC10568_02120): signal recognition particle protein [K03106; EC 3.6.5.4]
- tatA (NCTC10568_02381): twin arginine translocase protein A [K03116]
- tatB (NCTC10568_02382): sec-independent translocase [K03117]
- tatC (NCTC10568_02383): Sec-independent protein translocase protein tatC [K03118]
